Menaquinone biosynthesis in Pseudonocardia autotrophica NBRC 12743

Genome GCF_003945385.1 (Actinomycetota); 9 of 12 orthologous groups present.

- MenF, Isochorismate synthase (COG1169; EC 5.4.4.2): Pdca_RS11755 (WP_232021533.1, 402 aa), Pdca_RS29635 (WP_232021274.1, 415 aa)
  chorismate = isochorismate
- MenD, 2-succinyl-5-enolpyruvyl-6-hydroxy-3-cyclohexene-1-carboxylate synthase (COG1165; EC 2.2.1.9): Pdca_RS18490 (WP_085912845.1, 577 aa), Pdca_RS29725 (WP_085910657.1, 566 aa)
  isochorismate + 2-oxoglutarate + H(+) = 5-enolpyruvoyl-6-hydroxy-2-succinyl-cyclohex-3-ene-1-carboxylate + CO2
- MenH, 2-succinyl-6-hydroxy-2,4-cyclohexadiene-1-carboxylate synthase (COG0596; EC 4.2.99.20): Pdca_RS00110 (WP_085914076.1, 650 aa), Pdca_RS00610 (WP_085916297.1, 269 aa), Pdca_RS00755 (WP_085916319.1, 285 aa), Pdca_RS01675 (WP_085911853.1, 252 aa), Pdca_RS01885 (WP_232021379.1, 282 aa), Pdca_RS02400 (WP_085913608.1, 318 aa), Pdca_RS02495 (WP_085913592.1, 287 aa), Pdca_RS03035 (WP_166665892.1, 195 aa), Pdca_RS03045 (WP_125911232.1, 94 aa), Pdca_RS03280 (WP_085916188.1, 300 aa), Pdca_RS04185 (WP_232021409.1, 269 aa), Pdca_RS04470 (WP_085915988.1, 255 aa), Pdca_RS04750 (WP_085914737.1, 279 aa), Pdca_RS05890 (WP_232021429.1, 303 aa), Pdca_RS05905 (WP_085911692.1, 347 aa), Pdca_RS06820 (WP_232021444.1, 300 aa), Pdca_RS06910 (WP_085914014.1, 351 aa), Pdca_RS06915 (WP_232021445.1, 499 aa), Pdca_RS07010 (WP_158092215.1, 299 aa), Pdca_RS07315 (WP_085915444.1, 382 aa), Pdca_RS07355 (WP_085915437.1, 308 aa), Pdca_RS07380 (WP_085915433.1, 369 aa), Pdca_RS07525 (WP_085916072.1, 357 aa), Pdca_RS08430 (WP_085913759.1, 291 aa), Pdca_RS08780 (WP_085913709.1, 276 aa), Pdca_RS10045 (WP_085915242.1, 226 aa), Pdca_RS10205 (WP_125911347.1, 332 aa), Pdca_RS11695 (WP_166665937.1, 274 aa), Pdca_RS12515 (WP_085914931.1, 306 aa), Pdca_RS12695 (WP_085911313.1, 328 aa), Pdca_RS12715 (WP_085911317.1, 269 aa), Pdca_RS13145 (WP_085911391.1, 269 aa), Pdca_RS13370 (WP_085911431.1, 278 aa), Pdca_RS14850 (WP_085912137.1, 288 aa), Pdca_RS15035 (WP_085912104.1, 253 aa), Pdca_RS16835 (WP_158092123.1, 261 aa), Pdca_RS16950 (WP_085916831.1, 291 aa), Pdca_RS17765 (WP_197719751.1, 267 aa), Pdca_RS17910 (WP_085911159.1, 292 aa), Pdca_RS18710 (WP_158092149.1, 299 aa), Pdca_RS18730 (WP_085912804.1, 362 aa), Pdca_RS19240 (WP_085912718.1, 252 aa), Pdca_RS21475 (WP_085914949.1, 301 aa), Pdca_RS21770 (WP_085914650.1, 298 aa), Pdca_RS21780 (WP_166665851.1, 583 aa), Pdca_RS22000 (WP_085916448.1, 267 aa), Pdca_RS22280 (WP_085914318.1, 270 aa), Pdca_RS22435 (WP_085914291.1, 281 aa), Pdca_RS22620 (WP_125911524.1, 273 aa), Pdca_RS22735 (WP_232021128.1, 404 aa), Pdca_RS23500 (WP_232021150.1, 295 aa), Pdca_RS23755 (WP_085913223.1, 234 aa), Pdca_RS24850 (WP_085915880.1, 258 aa), Pdca_RS25055 (WP_218031430.1, 290 aa), Pdca_RS25270 (WP_085916289.1, 286 aa), Pdca_RS25745 (WP_125911569.1, 180 aa), Pdca_RS26815 (WP_197719833.1, 306 aa), Pdca_RS27375 (WP_085912937.1, 284 aa), Pdca_RS28570 (WP_232021257.1, 406 aa), Pdca_RS30165 (WP_085910588.1, 295 aa), Pdca_RS30985 (WP_085910450.1, 286 aa), Pdca_RS31080 (WP_197719858.1, 262 aa), Pdca_RS31280 (WP_085910394.1, 296 aa), Pdca_RS31410 (WP_085910372.1, 272 aa), Pdca_RS31875 (WP_085913334.1, 295 aa), Pdca_RS32250 (WP_085915952.1, 279 aa), Pdca_RS33110 (WP_085916855.1, 286 aa), Pdca_RS33210 (WP_085915498.1, 239 aa), Pdca_RS35895 (WP_158092318.1, 257 aa)
  5-enolpyruvoyl-6-hydroxy-2-succinyl-cyclohex-3-ene-1-carboxylate = (1R,6R)-6-hydroxy-2-succinyl-cyclohexa-2,4-diene-1-carboxylate + pyruvate
- MenE/FadK, O-succinylbenzoic acid-CoA ligase (COG0318; EC 6.2.1.26): Pdca_RS00140 (WP_085914079.1, 550 aa), Pdca_RS00780 (WP_085916323.1, 587 aa), Pdca_RS01340 (WP_085911909.1, 517 aa), Pdca_RS01845 (WP_085911828.1, 515 aa), Pdca_RS01925 (WP_158092098.1, 500 aa), Pdca_RS02930 (WP_085916510.1, 545 aa), Pdca_RS03315 (WP_085916203.1, 537 aa), Pdca_RS04095 (WP_174824369.1, 532 aa), Pdca_RS04130 (WP_085915198.1, 528 aa), Pdca_RS04250 (WP_085915216.1, 514 aa), Pdca_RS04790 (WP_085914729.1, 560 aa), Pdca_RS07495 (WP_085916078.1, 496 aa), Pdca_RS08605 (WP_085913733.1, 553 aa), Pdca_RS08755 (WP_085913714.1, 519 aa), Pdca_RS10070 (WP_197719961.1, 513 aa), Pdca_RS10940 (WP_085916485.1, 546 aa), Pdca_RS12610 (WP_085911303.1, 557 aa), Pdca_RS13080 (WP_158092075.1, 582 aa), Pdca_RS13095 (WP_197719981.1, 513 aa), Pdca_RS14445 (WP_085914381.1, 532 aa), Pdca_RS14490 (WP_085914372.1, 560 aa), Pdca_RS14535 (WP_085914363.1, 515 aa), Pdca_RS14780 (WP_085912149.1, 511 aa), Pdca_RS14805 (WP_085912145.1, 537 aa), Pdca_RS16045 (WP_085913918.1, 470 aa), Pdca_RS17705 (WP_085911125.1, 514 aa), Pdca_RS18880 (WP_085912777.1, 520 aa), Pdca_RS19355 (WP_085915094.1, 495 aa), Pdca_RS19635 (WP_197719778.1, 549 aa), Pdca_RS19655 (WP_085915161.1, 490 aa), Pdca_RS19660 (WP_085915139.1, 546 aa), Pdca_RS19665 (WP_085915140.1, 502 aa), Pdca_RS23805 (WP_085913214.1, 538 aa), Pdca_RS24295 (WP_085913131.1, 492 aa), Pdca_RS24810 (WP_085915654.1, 526 aa), Pdca_RS25895 (WP_085910965.1, 476 aa), Pdca_RS26155 (WP_085910923.1, 532 aa), Pdca_RS27110 (WP_085910763.1, 510 aa), Pdca_RS27520 (WP_232021235.1, 519 aa), Pdca_RS27990 (WP_085914807.1, 517 aa), Pdca_RS29670 (WP_085910666.1, 538 aa), Pdca_RS29700 (WP_085910660.1, 531 aa), Pdca_RS29810 (WP_085910641.1, 549 aa), Pdca_RS29835 (WP_085910723.1, 410 aa), Pdca_RS29950 (WP_174824262.1, 526 aa), Pdca_RS30175 (WP_197719850.1, 523 aa), Pdca_RS30235 (WP_166666000.1, 552 aa), Pdca_RS31795 (WP_085913320.1, 538 aa), Pdca_RS32260 (WP_085915951.1, 531 aa), Pdca_RS32305 (WP_085915942.1, 537 aa), Pdca_RS32485 (WP_085914531.1, 520 aa), Pdca_RS33035 (WP_085916707.1, 548 aa), Pdca_RS33475 (WP_085915023.1, 504 aa)
  2-succinylbenzoate + ATP + CoA = 2-succinylbenzoyl-CoA + AMP + diphosphate
- MenB, 1,4-dihydroxy-2-naphthoyl-CoA synthase (COG0447; EC 4.1.3.36): Pdca_RS19520 (WP_085915116.1, 266 aa), Pdca_RS19565 (WP_085915123.1, 284 aa), Pdca_RS29825 (WP_085910638.1, 300 aa)
  2-succinylbenzoyl-CoA + H(+) = 1,4-dihydroxy-2-naphthoyl-CoA + H2O
- FadM, 1,4-dihydroxy-2-naphthoyl-CoA hydrolase (COG0824; EC 3.1.2.28): Pdca_RS03815 (WP_085914497.1, 143 aa), Pdca_RS07020 (WP_125911289.1, 296 aa), Pdca_RS07275 (WP_085915477.1, 154 aa), Pdca_RS08900 (WP_085915669.1, 141 aa), Pdca_RS17545 (WP_232021023.1, 178 aa)
  1,4-dihydroxy-2-naphthoyl-CoA + H2O = 1,4-dihydroxy-2-naphthoate + CoA + H(+)
- MenA, 1,4-dihydroxy-2-naphthoate polyprenyltransferase (COG1575; EC 2.5.1.74): Pdca_RS29845 (WP_085910635.1, 290 aa)
  an all-trans-polyprenyl diphosphate + 1,4-dihydroxy-2-naphthoate + H(+) = a 2-demethylmenaquinol + CO2 + diphosphate
- Add, 6-amino-6-deoxyfutalosine deaminase (COG1816; EC 3.5.4.40): Pdca_RS28200 (WP_085914843.1, 389 aa), Pdca_RS32700 (WP_085914564.1, 331 aa)
  6-amino-6-deoxyfutalosine + H2O + H(+) = futalosine + NH4(+)
- MtnN, Futalosine hydrolase (COG0775; EC 3.2.2.26): Pdca_RS20165 (WP_085916134.1, 396 aa)
  futalosine + H2O = dehypoxanthine futalosine + hypoxanthine
Not found in this genome: MenC (COG1441), MqnA (COG1427), MqnD (COG2107)
